# Potri.001G396400 targets

Organism: Populus trichocarpa
Source: PlantRegMap
Method: promoter scan with the factor's binding motif, no further support

Genes with the motif in their promoter (491):
Potri.016G114100, Potri.001G054900, Potri.001G465100, Potri.017G057500, Potri.001G231300, Potri.005G144100, Potri.007G113200, Potri.T058500, Potri.006G123600, Potri.009G021400, Potri.T070000, Potri.005G170200, Potri.003G072500, Potri.005G015800, Potri.003G190200, Potri.013G124900, Potri.003G074200, Potri.004G136800, Potri.003G050700, Potri.005G058300, Potri.001G463300, Potri.006G090800, Potri.T070100, Potri.016G137600, Potri.003G165800,
Potri.017G057900, Potri.008G083400, Potri.005G070200, Potri.T109100, Potri.010G090900, Potri.001G181800, Potri.013G041700, Potri.010G060200, Potri.014G060200, Potri.019G070700, Potri.012G066600, Potri.014G016400, Potri.001G368000, Potri.006G029300, Potri.010G214500, Potri.001G071700, Potri.005G143400, Potri.008G096600, Potri.001G270700, Potri.014G016900, Potri.001G436100, Potri.019G038200, Potri.006G274300, Potri.019G130600, Potri.015G069600,
Potri.018G057800, Potri.013G047200, Potri.016G067700, Potri.001G257600, Potri.010G126900, Potri.014G160000, Potri.013G083500, Potri.T137600, Potri.011G157900, Potri.001G226500, Potri.001G372400, Potri.005G002100, Potri.002G166400, Potri.007G027200, Potri.008G078400, Potri.005G205300, Potri.005G144200, Potri.004G000100, Potri.004G166800, Potri.T175300, Potri.004G012700, Potri.019G035900, Potri.016G139200, Potri.006G015000, Potri.001G126500,
Potri.004G021500, Potri.006G196400, Potri.017G062400, Potri.010G206600, Potri.005G131500, Potri.018G088000, Potri.001G012900, Potri.004G198000, Potri.005G048400, Potri.002G190400, Potri.005G238300, Potri.002G175100, Potri.016G012800, Potri.001G277100, Potri.006G095900, Potri.010G159700, Potri.018G118100, Potri.001G156000, Potri.010G128100, Potri.003G027000, Potri.012G105200, Potri.001G078700, Potri.001G464800, Potri.014G126000, Potri.019G000200,
Potri.002G146600, Potri.002G250700, Potri.002G108900, Potri.002G034600, Potri.005G146700, Potri.018G043300, Potri.016G119100, Potri.006G236800, Potri.012G029100, Potri.007G015600, Potri.012G078900, Potri.019G080400, Potri.016G102300, Potri.004G220700, Potri.013G062000, Potri.001G137800, Potri.005G218500, Potri.003G059600, Potri.017G140400, Potri.006G230700, Potri.018G022400, Potri.011G078100, Potri.018G090600, Potri.001G124100, Potri.006G260500,
Potri.002G181900, Potri.002G246600, Potri.001G324500, Potri.010G093400, Potri.002G240500, Potri.008G013400, Potri.004G116900, Potri.016G058200, Potri.006G105800, Potri.008G209700, Potri.009G079700, Potri.010G190900, Potri.013G039500, Potri.004G000400, Potri.007G020900, Potri.006G053800, Potri.001G461700, Potri.001G307500, Potri.004G112500, Potri.005G257400, Potri.001G411800, Potri.003G153200, Potri.016G100500, Potri.004G179700, Potri.004G152000,
Potri.001G284800, Potri.009G142000, Potri.017G025800, Potri.003G061600, Potri.T085300, Potri.014G070200, Potri.005G187100, Potri.019G099800, Potri.001G431500, Potri.008G055400, Potri.005G244500, Potri.T123200, Potri.016G025800, Potri.016G055800, Potri.001G044600, Potri.009G099500, Potri.004G092600, Potri.011G143800, Potri.016G074400, Potri.012G097300, Potri.004G130800, Potri.001G232300, Potri.011G091700, Potri.001G280800, Potri.002G160100,
Potri.004G049900, Potri.005G076100, Potri.019G127700, Potri.010G122300, Potri.001G268900, Potri.001G375600, Potri.015G104700, Potri.009G138200, Potri.011G089000, Potri.001G304200, Potri.001G258200, Potri.004G040800, Potri.019G064600, Potri.004G034400, Potri.002G150000, Potri.011G135200, Potri.001G303600, Potri.012G101200, Potri.008G197100, Potri.005G147100, Potri.003G179000, Potri.014G147600, Potri.017G058400, Potri.001G461900, Potri.012G091900,
Potri.005G094400, Potri.017G082300, Potri.011G162700, Potri.019G121000, Potri.006G044200, Potri.014G175100, Potri.012G074500, Potri.005G143500, Potri.012G136100, Potri.004G221200, Potri.002G109800, Potri.001G185200, Potri.005G126100, Potri.016G077000, Potri.003G173300, Potri.011G102800, Potri.010G210000, Potri.001G367500, Potri.004G151500, Potri.001G317400, Potri.001G383100, Potri.T157100, Potri.006G063300, Potri.006G089800, Potri.006G257300,
Potri.002G187400, Potri.013G117000, Potri.005G087200, Potri.001G029700, Potri.016G102700, Potri.011G065600, Potri.009G098100, Potri.011G129400, Potri.015G069000, Potri.009G134100, Potri.007G113400, Potri.017G133200, Potri.009G017100, Potri.007G097900, Potri.008G043100, Potri.002G030500, Potri.006G260000, Potri.006G207800, Potri.002G158600, Potri.007G073900, Potri.014G138100, Potri.T093100, Potri.001G322300, Potri.017G140100, Potri.004G090000,
Potri.001G211400, Potri.005G250700, Potri.001G181000, Potri.003G106900, Potri.003G223100, Potri.011G121800, Potri.008G183600, Potri.005G245000, Potri.004G167600, Potri.019G053300, Potri.016G008200, Potri.005G010800, Potri.019G100300, Potri.008G141000, Potri.013G023500, Potri.001G090900, Potri.004G084400, Potri.016G016500, Potri.009G070300, Potri.T126700, Potri.T049900, Potri.T054800, Potri.015G076400, Potri.003G109200, Potri.014G132300,
Potri.005G019300, Potri.002G241700, Potri.002G042400, Potri.008G129100, Potri.018G106700, Potri.016G027100, Potri.011G168900, Potri.002G098600, Potri.008G074800, Potri.003G044700, Potri.004G198500, Potri.015G053600, Potri.014G088900, Potri.001G470400, Potri.019G012700, Potri.004G106800, Potri.006G232600, Potri.009G154900, Potri.008G100700, Potri.T137100, Potri.001G335800, Potri.T013100, Potri.010G190100, Potri.017G135600, Potri.011G165800,
Potri.T075300, Potri.012G083700, Potri.012G105500, Potri.016G015400, Potri.007G047100, Potri.001G158700, Potri.016G102500, Potri.001G314300, Potri.001G381200, Potri.012G121800, Potri.003G182500, Potri.015G092400, Potri.016G036800, Potri.019G121800, Potri.011G162800, Potri.007G012300, Potri.T046500, Potri.001G462900, Potri.004G072300, Potri.001G300900, Potri.004G211900, Potri.001G457700, Potri.005G258400, Potri.016G032600, Potri.013G021900,
Potri.010G236400, Potri.001G222700, Potri.004G174800, Potri.004G220400, Potri.019G077100, Potri.010G081500, Potri.001G466800, Potri.001G136100, Potri.014G108900, Potri.014G098000, Potri.013G045300, Potri.019G130500, Potri.009G160200, Potri.010G116700, Potri.005G027800, Potri.001G430700, Potri.004G194000, Potri.003G044900, Potri.019G081300, Potri.015G060900, Potri.006G091600, Potri.002G131700, Potri.006G011000, Potri.015G060000, Potri.004G158600,
Potri.012G067100, Potri.018G006300, Potri.001G308000, Potri.001G223300, Potri.012G140800, Potri.008G006200, Potri.003G078800, Potri.012G019300, Potri.019G099200, Potri.012G088400, Potri.002G083600, Potri.007G012200, Potri.001G272400, Potri.003G080200, Potri.012G032600, Potri.007G024800, Potri.015G053900, Potri.017G050000, Potri.014G047800, Potri.004G045500, Potri.012G096000, Potri.014G076400, Potri.003G169100, Potri.002G177500, Potri.001G205300,
Potri.018G042400, Potri.002G017000, Potri.013G118900, Potri.008G107200, Potri.009G137400, Potri.014G020800, Potri.014G056700, Potri.013G095900, Potri.005G167600, Potri.008G215400, Potri.011G110900, Potri.001G227200, Potri.004G103300, Potri.010G172900, Potri.008G049200, Potri.004G221000, Potri.019G011000, Potri.019G032600, Potri.014G135900, Potri.018G117200, Potri.014G063000, Potri.003G159400, Potri.008G103900, Potri.001G132500, Potri.001G027200,
Potri.014G149800, Potri.017G093100, Potri.006G253000, Potri.014G009800, Potri.006G051500, Potri.001G419000, Potri.019G005300, Potri.018G142800, Potri.003G213100, Potri.001G138400, Potri.008G010700, Potri.001G208000, Potri.005G188200, Potri.014G067900, Potri.015G050000, Potri.008G092500, Potri.004G098200, Potri.002G170300, Potri.011G076900, Potri.013G023700, Potri.019G064200, Potri.016G102900, Potri.T135900, Potri.001G442800, Potri.008G086000,
Potri.005G107900, Potri.011G000700, Potri.002G039500, Potri.T046400, Potri.001G146000, Potri.005G143600, Potri.001G231700, Potri.009G005200, Potri.009G055100, Potri.016G043400, Potri.005G151800, Potri.005G115200, Potri.001G335700, Potri.017G082000, Potri.002G036300, Potri.001G223400, Potri.T055600, Potri.011G059500, Potri.001G099500, Potri.T044300, Potri.003G181600, Potri.004G200200, Potri.016G045400, Potri.003G062100, Potri.010G012900,
Potri.018G075200, Potri.009G137900, Potri.015G002900, Potri.007G142600, Potri.T042600, Potri.015G058200, Potri.T181600, Potri.013G045600, Potri.004G025000, Potri.009G104000, Potri.017G018100, Potri.010G059700, Potri.015G113500, Potri.010G059900, Potri.003G074300, Potri.004G100100, Potri.009G123600, Potri.007G098100, Potri.010G116800, Potri.015G047700, Potri.013G078400, Potri.006G229000, Potri.005G184100, Potri.001G305100, Potri.001G394000,
Potri.T178900, Potri.014G147000, Potri.017G043500, Potri.013G021800, Potri.004G224100, Potri.010G094500, Potri.001G154100, Potri.015G066400, Potri.003G084000, Potri.010G119000, Potri.013G056400, Potri.013G065100, Potri.009G083600, Potri.001G338100, Potri.005G071800, Potri.001G285700
